Generation of superoxide radicals

Organism: Avena sativa
Source: Plant Reactome R-ASA-9607185

Inferred computationally, by protein orthology, from the curated rice pathway; names of forms and residue numbers follow that pathway's proteins.

Part of: Reactive oxygen species (ROS) homeostasis

Steps (the source gives no order):

(1) RBOH generate superoxide from oxygen in plastid
Inputs: NADPH [plastid stroma] + 2 O2 [plastid]
Outputs: H+ [plastid stroma] + NADP+ [plastid stroma] + 2 O2.- [chloroplast]
Catalyst: RBOH / NADPH oxidase [chloroplast thylakoid membrane], superoxide-generating NAD(P)H oxidase activity (EC 1.6.3)
Where:
  O2.- = superoxide
  RBOH / NADPH oxidase = any of RBOHE, RBOHF
Leads on, in another pathway, to: Superoxide dismutase plastid (in Removal of superoxide radicals)

(2) RBOHs generate superoxide from oxygen during respiration in the mitochondria
Inputs: NADPH + 2 O2
Outputs: H+ + NADP+ + 2 O2.-
Takes place in: mitochondrial matrix
Catalyst: RBOH / NADPH oxidases [mitochondrion], superoxide-generating NAD(P)H oxidase activity (EC 1.6.3)
Where:
  RBOH / NADPH oxidases = any of Homologues of RBOHA, Homologues of RBOHC, Homologues of RBOHG
  Homologues of RBOHA = any of AVESA.00001b.r3.3Ag0002223, AVESA.00001b.r3.3Cg0002487, AVESA.00001b.r3.3Dg0001775
  Homologues of RBOHC = any of AVESA.00001b.r3.1Ag0001801, AVESA.00001b.r3.1Dg0001826, AVESA.00001b.r3.1Ag0003323
  Homologues of RBOHG = any of AVESA.00001b.r3.5Cg0002152, AVESA.00001b.r3.5Ag0002540, AVESA.00001b.r3.5Dg0002069
Leads on, in another pathway, to: Superoxide dismutase mt (in Removal of superoxide radicals)

(3) RBOHs generate superoxide from oxygen in plasma membrane
Inputs: O2 + NADPH
Outputs: NADP+ + H+ + O2.-
Takes place in: cytosol
Catalyst: Homologues of RBOHH [plasma membrane], superoxide-generating NAD(P)H oxidase activity (EC 1.6.3)
Where:
  Homologues of RBOHH = any of AVESA.00001b.r3.5Dg0000951, AVESA.00001b.r3.5Ag0001355, AVESA.00001b.r3.5Cg0000799
Leads on, in another pathway, to: Superoxide dismutase cytosol (in Removal of superoxide radicals)

(4) Phosphorylation of RBOHH
Inputs: ATP [cytosol] + Homologues of RBOHH [plasma membrane]
Outputs: ADP [cytosol] + Homologues of phospho-RBOHH [plasma membrane]
Catalyst: CPK 5/13 [cytosol], obsolete calcium-dependent protein kinase activity
Where:
  Homologues of phospho-RBOHH = any of phospho-AVESA.00001b.r3.5Dg0000951, phospho-AVESA.00001b.r3.5Ag0001355, phospho-AVESA.00001b.r3.5Cg0000799
  phospho-AVESA.00001b.r3.5Dg0000951: with phosphorylated residue
  phospho-AVESA.00001b.r3.5Ag0001355: with phosphorylated residue
  phospho-AVESA.00001b.r3.5Cg0000799: with phosphorylated residue
  CPK 5/13 = any of CPK13, CPK5

(5) peroxidase (ROS generating) activity in extracellular matrix
Inputs: 2 H2O + 2 phenoxyl radical of a phenolic donor
Outputs: H2O2 + 2 phenolic donor
Takes place in: extracellular region
Where:
  phenoxyl radical of a phenolic donor = phenolic radical donor
Leads on, in another pathway, to: peroxidase (oxidase) activity in extracellular matrix (in Removal of superoxide radicals)

(6) Expression of peroxidases
Outputs: Class III peroxidase
Takes place in: extracellular region
Activated by: EGT2TF complex [nucleoplasm]
Where:
  Class III peroxidase = any of Homologues of OsPRX12, Homologues of OsPRX95
  Homologues of OsPRX12 = any of AVESA.00001b.r3.3Cg0002833, AVESA.00001b.r3.6Ag0001047, AVESA.00001b.r3.6Dg0000736
  Homologues of OsPRX95 = any of OsPRX95 (AVESA.00001b.r3.2Ag0000840), OsPRX95 (AVESA.00001b.r3.2Dg0003395), OsPRX95 (AVESA.00001b.r3.2Cg0001541)
  EGT2TF complex = complex of 8 Homologues of OsEGT2
  Homologues of OsEGT2 = any of AVESA.00001b.r3.5Cg0000900, AVESA.00001b.r3.5Dg0001060

Participating genes (20): AVESA.00001b.r3.1Ag0001801, AVESA.00001b.r3.1Ag0003323, AVESA.00001b.r3.1Dg0001826, AVESA.00001b.r3.2Ag0000840, AVESA.00001b.r3.2Cg0001541, AVESA.00001b.r3.2Dg0003395, AVESA.00001b.r3.3Ag0002223, AVESA.00001b.r3.3Cg0002487, AVESA.00001b.r3.3Cg0002833, AVESA.00001b.r3.3Dg0001775, AVESA.00001b.r3.5Ag0001355, AVESA.00001b.r3.5Ag0002540, AVESA.00001b.r3.5Cg0000799, AVESA.00001b.r3.5Cg0000900, AVESA.00001b.r3.5Cg0002152, AVESA.00001b.r3.5Dg0000951, AVESA.00001b.r3.5Dg0001060, AVESA.00001b.r3.5Dg0002069, AVESA.00001b.r3.6Ag0001047, AVESA.00001b.r3.6Dg0000736
Oryza sativa Japonica Group genes: CPK13, CPK5, RBOHE, RBOHF